Anthocyanin biosynthesis (pelargonidin 3-O-glucoside, cyanidin 3-O-glucoside)

Organism: Prunus avium
Source: Plant Reactome R-PAV-1119440; GO: anthocyanin-containing compound biosynthetic process (GO:0009718)

Inferred computationally, by protein orthology, from the curated rice pathway; names of forms and residue numbers follow that pathway's proteins.

Part of: Secondary metabolism

Steps (the source gives no order):

(1) leucopelargonidin+alpha-ketoglutarate+O2->pelargonidin+succinate+CO2+H2O
Inputs: leucopelargonidin + 2OG + O2
Outputs: pelargonidin + SUCCA + CO2 + H2O
Takes place in: cytosol
Where:
  leucopelargonidin = cis-3,4-leucopelargonidin
  2OG = 2-oxoglutarate(2-)
  pelargonidin = pelargonidin chloride
  SUCCA = succinate(2-)

(2) Leucocyanidin oxygenase
Inputs: leucocyanidin + 2OG + O2
Outputs: cyanidin + SUCCA + CO2 + H2O
Takes place in: cytosol
Enzyme or catalyst: LDOX, 2-oxoglutarate-dependent dioxygenase activity (EC 1.14.11)
Where:
  cyanidin = cyanidin cation

Genes (1): LDOX